One subsystem of EMBL GEMs Streptacidiphilus rugosus AM 16, a genome-scale metabolic model of Streptacidiphilus rugosus AM 16: 6 reactions and 3 genes.
The model file names no subsystems; reactions are grouped by the subsystem or pathway that their identifiers have in BiGG, VMH, KEGG or MetaCyc, so a group may be only a fragment of its pathway.

1. Alpha-glucuronidase, de-branching xylan
   H2O + Xylan (4 backbone units, 1 glcur side chain) ⇌ D-Glucuronate + Xylotetraose  (cytosol)

2. Exo-xylosidase
   3 H2O + Xylotetraose ⇌ 4 D-Xylose  (cytosol)
   Genes: WP_037605123.1 or WP_084713278.1

3. Exo-xylosidase
   2 H2O + Xylotriose ⇌ 3 D-Xylose  (cytosol)
   Genes: WP_037605123.1 or WP_084713278.1

4. Exo-xylosidase
   H2O + Xylobiose ⇌ 2 D-Xylose  (cytosol)
   Genes: WP_037605123.1 or WP_084713278.1

5. Xylanase (endo-acting) (extracellular)
   H2O + Xylan (12 backbone units, 3 glcur side chain) → Xylan (4 backbone units, 1 glcur side chain) + Xylan (8 backbone units, 2 glcur side chain)  (extracellular space)
   Genes: WP_084713279.1

6. Xylanase (endo-acting) (extracellular)
   H2O + Xylan (8 backbone units, 2 glcur side chain) → 2 Xylan (4 backbone units, 1 glcur side chain)  (extracellular space)
   Genes: WP_084713279.1

Genes: WP_084713279.1, WP_037605123.1, WP_084713278.1

Subsystem: Xylan Metabolism